Organism: Sorghum bicolor
Source: MapMan bin assignment (PLAZA 5.0)

Genes assigned to this bin (1):
- LOC8069186 (NADH dehydrogenase [ubiquinone] 1 beta subcomplex subunit 9)

MapMan bin: Cellular respiration > oxidative phosphorylation > NADH dehydrogenase complex > non-core modules > beta subcomplex > component NDUFB9
Identifier: 2.4.1.4.2.7
Parent bin: Cellular respiration > oxidative phosphorylation > NADH dehydrogenase complex > non-core modules > beta subcomplex
